Coenzyme A biosynthesis in Hyphomonas atlantica

Class: Cofactor biosynthesis. Proteins placed by automatic annotation (unreviewed entries).

Sub-pathway: CoA from (R)-pantothenate
Step 1 of 5: pantothenate kinase (EC 2.7.1.33). Genes: coaX (HY36_10730, A0A059DX14)
  (R)-pantothenate + ATP = (R)-4'-phosphopantothenate + ADP + H(+) [RHEA:16373]
Step 3 of 5: phosphopantothenoylcysteine decarboxylase (EC 4.1.1.36); phosphopantothenate--cysteine ligase (CTP) (EC 6.3.2.5). Genes: coaBC (HY36_13650, A0A059E9P7)
  N-[(R)-4-phosphopantothenoyl]-L-cysteine + H(+) = (R)-4'-phosphopantetheine + CO2 [RHEA:16793]
  (R)-4'-phosphopantothenate + L-cysteine + CTP = N-[(R)-4-phosphopantothenoyl]-L-cysteine + CMP + diphosphate + H(+) [RHEA:19397]
Step 4 of 5: pantetheine-phosphate adenylyltransferase (EC 2.7.7.3). Genes: coaD (HY36_06290, A0A059DYG5)
  (R)-4'-phosphopantetheine + ATP + H(+) = 3'-dephospho-CoA + diphosphate [RHEA:19801]
Step 5 of 5: dephospho-CoA kinase (EC 2.7.1.24). Genes: coaE (HY36_14860, A0A059E6L7)
  3'-dephospho-CoA + ATP = ADP + CoA + H(+) [RHEA:18245]

Not placed at a step:
Other members. Genes: HY36_09780 (A0A059DYS5)
